Organism: Triticum urartu
Source: PlantRegMap (part 1 of 4)
Method: promoter scan with the factor's binding motif, no further support

Genes with the motif in their promoter (7115):
EPlTURG00000001977, TRIUR3_27182, TRIUR3_04779, TRIUR3_19702, TRIUR3_09756, TRIUR3_11114, TRIUR3_16236, TRIUR3_31845, TRIUR3_00893, TRIUR3_27075, TRIUR3_15006, TRIUR3_28978, TRIUR3_14723, TRIUR3_33891, TRIUR3_07861, TRIUR3_10324, TRIUR3_08664, TRIUR3_30016, TRIUR3_26647, EPlTURG00000002526, TRIUR3_06891, TRIUR3_16211, TRIUR3_07293, TRIUR3_03969, TRIUR3_28530,
TRIUR3_32602, TRIUR3_16871, EPlTURG00000000021, TRIUR3_34553, TRIUR3_05251, TRIUR3_26757, TRIUR3_32244, TRIUR3_07792, TRIUR3_21893, EPlTURG00000001059, TRIUR3_22215, TRIUR3_21761, TRIUR3_05392, TRIUR3_15836, TRIUR3_09830, TRIUR3_34154, TRIUR3_18556, TRIUR3_19934, TRIUR3_26395, TRIUR3_23185, TRIUR3_06803, TRIUR3_27419, TRIUR3_08023, TRIUR3_26508, TRIUR3_25576,
TRIUR3_04388, TRIUR3_06379, TRIUR3_06123, TRIUR3_17480, TRIUR3_08992, TRIUR3_22738, TRIUR3_00150, TRIUR3_01076, TRIUR3_04073, TRIUR3_24954, TRIUR3_25554, TRIUR3_26444, TRIUR3_02708, TRIUR3_32397, TRIUR3_34896, TRIUR3_06395, TRIUR3_22388, TRIUR3_12342, TRIUR3_00744, EPlTURG00000000792, TRIUR3_32922, TRIUR3_18709, TRIUR3_16981, TRIUR3_27690, TRIUR3_17564,
TRIUR3_34785, TRIUR3_32665, TRIUR3_11893, TRIUR3_12255, TRIUR3_13082, TRIUR3_12498, TRIUR3_08264, EPlTURG00000000794, TRIUR3_22620, TRIUR3_09724, TRIUR3_07840, TRIUR3_01588, TRIUR3_04446, TRIUR3_02819, TRIUR3_19429, TRIUR3_24311, TRIUR3_08300, TRIUR3_10888, TRIUR3_17607, TRIUR3_14874, TRIUR3_03588, TRIUR3_09617, EPlTURG00000001180, TRIUR3_18077, TRIUR3_31638,
TRIUR3_08632, TRIUR3_30821, TRIUR3_02249, TRIUR3_18946, TRIUR3_05630, TRIUR3_07504, EPlTURG00000000180, TRIUR3_03294, TRIUR3_25054, TRIUR3_32596, TRIUR3_06076, TRIUR3_05778, TRIUR3_03800, TRIUR3_24078, TRIUR3_12507, TRIUR3_02261, TRIUR3_02316, TRIUR3_22874, TRIUR3_21129, TRIUR3_31888, TRIUR3_04912, TRIUR3_12661, TRIUR3_07327, TRIUR3_02200, TRIUR3_23336,
TRIUR3_17377, TRIUR3_25723, TRIUR3_17498, TRIUR3_06681, TRIUR3_13414, TRIUR3_27530, TRIUR3_02310, TRIUR3_32580, TRIUR3_24797, TRIUR3_23888, TRIUR3_07775, TRIUR3_18325, TRIUR3_26916, TRIUR3_07476, TRIUR3_06822, TRIUR3_02608, TRIUR3_25402, TRIUR3_12051, TRIUR3_01002, TRIUR3_12243, TRIUR3_11898, TRIUR3_13773, TRIUR3_03068, TRIUR3_02070, EPlTURG00000001953,
TRIUR3_06621, TRIUR3_10905, TRIUR3_23507, TRIUR3_04565, TRIUR3_12850, TRIUR3_19282, TRIUR3_19019, TRIUR3_24587, TRIUR3_33280, EPlTURG00000000109, EPlTURG00000001747, TRIUR3_29703, EPlTURG00000001619, TRIUR3_13434, TRIUR3_31858, EPlTURG00000000099, TRIUR3_27850, TRIUR3_14014, TRIUR3_28552, TRIUR3_07942, TRIUR3_02454, TRIUR3_00652, EPlTURG00000002400, TRIUR3_09327, TRIUR3_07424,
TRIUR3_20423, TRIUR3_13848, TRIUR3_32939, TRIUR3_09616, TRIUR3_06425, EPlTURG00000002034, TRIUR3_10821, TRIUR3_02283, TRIUR3_15141, TRIUR3_20599, TRIUR3_11389, TRIUR3_06931, TRIUR3_01352, TRIUR3_09535, TRIUR3_04250, TRIUR3_18954, TRIUR3_29487, TRIUR3_34039, TRIUR3_31961, EPlTURG00000000938, TRIUR3_34828, TRIUR3_22005, TRIUR3_00467, EPlTURG00000001945, TRIUR3_33188,
TRIUR3_33632, TRIUR3_27971, TRIUR3_02481, TRIUR3_06701, EPlTURG00000002219, TRIUR3_20740, TRIUR3_29660, EPlTURG00000000023, TRIUR3_15885, TRIUR3_14237, TRIUR3_17919, TRIUR3_34933, TRIUR3_12520, TRIUR3_02371, TRIUR3_31741, TRIUR3_07667, EPlTURG00000002114, EPlTURG00000001720, TRIUR3_27486, TRIUR3_08969, TRIUR3_14319, TRIUR3_01540, TRIUR3_32714, TRIUR3_16534, TRIUR3_07624,
TRIUR3_25456, TRIUR3_25469, TRIUR3_10183, TRIUR3_30484, TRIUR3_25422, TRIUR3_27119, EPlTURG00000000281, TRIUR3_17945, TRIUR3_25716, TRIUR3_24982, TRIUR3_24100, TRIUR3_14970, TRIUR3_16228, TRIUR3_02265, TRIUR3_28334, EPlTURG00000000540, TRIUR3_11078, TRIUR3_10828, TRIUR3_25602, TRIUR3_07544, TRIUR3_31967, TRIUR3_06542, TRIUR3_28307, TRIUR3_00365, TRIUR3_28035,
TRIUR3_13987, TRIUR3_22642, TRIUR3_06583, TRIUR3_17408, TRIUR3_30205, TRIUR3_02891, TRIUR3_04470, TRIUR3_17241, TRIUR3_11900, EPlTURG00000001225, TRIUR3_35179, TRIUR3_34270, TRIUR3_06761, TRIUR3_22600, TRIUR3_05049, TRIUR3_02338, TRIUR3_33777, TRIUR3_13343, TRIUR3_11563, TRIUR3_11862, TRIUR3_08940, TRIUR3_33752, TRIUR3_25599, TRIUR3_25930, TRIUR3_27596,
TRIUR3_16729, TRIUR3_27256, TRIUR3_31943, TRIUR3_33872, TRIUR3_31221, TRIUR3_25149, TRIUR3_12844, EPlTURG00000000336, TRIUR3_26333, TRIUR3_34835, TRIUR3_15320, TRIUR3_02602, TRIUR3_00617, TRIUR3_28512, TRIUR3_03849, EPlTURG00000002163, TRIUR3_14321, TRIUR3_12725, TRIUR3_04069, TRIUR3_18898, TRIUR3_07838, TRIUR3_22357, TRIUR3_29898, TRIUR3_20956, TRIUR3_05873,
TRIUR3_22729, TRIUR3_15009, TRIUR3_05331, TRIUR3_03563, TRIUR3_25224, TRIUR3_24303, TRIUR3_04389, EPlTURG00000010087, TRIUR3_08120, TRIUR3_09929, TRIUR3_14800, TRIUR3_27947, EPlTURG00000000127, TRIUR3_08392, TRIUR3_12443, TRIUR3_22698, TRIUR3_21450, EPlTURG00000000426, TRIUR3_03928, TRIUR3_23580, TRIUR3_10735, EPlTURG00000000716, TRIUR3_20849, TRIUR3_06811, EPlTURG00000001752,
TRIUR3_00927, TRIUR3_01829, TRIUR3_15868, TRIUR3_28126, TRIUR3_23926, TRIUR3_03353, TRIUR3_01801, TRIUR3_30316, TRIUR3_26506, TRIUR3_29439, TRIUR3_20132, TRIUR3_18515, TRIUR3_04835, TRIUR3_03509, TRIUR3_28641, TRIUR3_08947, TRIUR3_26080, TRIUR3_00302, TRIUR3_30491, TRIUR3_03150, TRIUR3_03455, TRIUR3_22664, TRIUR3_04107, TRIUR3_10143, TRIUR3_05593,
TRIUR3_19077, TRIUR3_26910, TRIUR3_02517, TRIUR3_00550, TRIUR3_20704, TRIUR3_14114, TRIUR3_20052, TRIUR3_20600, TRIUR3_29067, EPlTURG00000002499, TRIUR3_07409, TRIUR3_28476, TRIUR3_18116, TRIUR3_03675, TRIUR3_04012, TRIUR3_01010, TRIUR3_28269, EPlTURG00000002023, TRIUR3_27252, TRIUR3_04400, TRIUR3_18177, TRIUR3_13255, TRIUR3_22145, TRIUR3_32298, TRIUR3_14293,
TRIUR3_12693, TRIUR3_32779, TRIUR3_06967, TRIUR3_06018, TRIUR3_07565, TRIUR3_22560, EPlTURG00000002045, TRIUR3_17482, TRIUR3_25740, TRIUR3_02008, TRIUR3_28733, TRIUR3_32208, TRIUR3_03585, TRIUR3_23811, TRIUR3_26030, TRIUR3_14706, TRIUR3_11952, TRIUR3_30179, TRIUR3_08261, TRIUR3_04538, EPlTURG00000010048, TRIUR3_02143, TRIUR3_30281, TRIUR3_22846, TRIUR3_22854,
TRIUR3_02506, TRIUR3_12388, TRIUR3_17033, TRIUR3_16745, TRIUR3_22908, TRIUR3_22279, EPlTURG00000010057, TRIUR3_18105, TRIUR3_19885, TRIUR3_27249, TRIUR3_23205, TRIUR3_18386, TRIUR3_01524, TRIUR3_11825, TRIUR3_25359, TRIUR3_23622, TRIUR3_02970, TRIUR3_17426, TRIUR3_28701, TRIUR3_00566, TRIUR3_08409, TRIUR3_34825, TRIUR3_23030, TRIUR3_15289, TRIUR3_22350,
TRIUR3_04668, TRIUR3_28213, EPlTURG00000002010, TRIUR3_30286, TRIUR3_03774, TRIUR3_01141, TRIUR3_10041, TRIUR3_26833, TRIUR3_04425, TRIUR3_15347, TRIUR3_07804, TRIUR3_18377, TRIUR3_06964, TRIUR3_24571, TRIUR3_32924, TRIUR3_16917, TRIUR3_26334, TRIUR3_02990, EPlTURG00000001165, TRIUR3_05204, TRIUR3_11007, EPlTURG00000001661, TRIUR3_11298, TRIUR3_15457, TRIUR3_05886,
TRIUR3_27219, TRIUR3_04420, TRIUR3_00096, TRIUR3_08265, TRIUR3_06439, TRIUR3_12787, TRIUR3_19679, TRIUR3_17252, TRIUR3_18650, TRIUR3_09711, TRIUR3_00611, TRIUR3_08439, TRIUR3_28168, TRIUR3_18972, TRIUR3_15464, TRIUR3_32403, TRIUR3_19511, TRIUR3_02582, EPlTURG00000001119, TRIUR3_10934, TRIUR3_19205, TRIUR3_32059, TRIUR3_05866, TRIUR3_04269, EPlTURG00000000902,
TRIUR3_02237, TRIUR3_19067, TRIUR3_19709, TRIUR3_01611, TRIUR3_24791, TRIUR3_27794, EPlTURG00000000165, TRIUR3_01394, TRIUR3_02320, TRIUR3_06767, TRIUR3_15656, TRIUR3_23691, TRIUR3_28835, TRIUR3_26645, TRIUR3_29241, TRIUR3_24564, EPlTURG00000001195, TRIUR3_30129, TRIUR3_06229, EPlTURG00000000447, TRIUR3_34861, TRIUR3_09033, TRIUR3_29618, TRIUR3_22599, TRIUR3_24307,
TRIUR3_05118, TRIUR3_05932, TRIUR3_31897, TRIUR3_22723, TRIUR3_25113, TRIUR3_03571, TRIUR3_35453, TRIUR3_18652, TRIUR3_33013, TRIUR3_09517, TRIUR3_20886, TRIUR3_16328, TRIUR3_20911, TRIUR3_10439, TRIUR3_17021, TRIUR3_23305, TRIUR3_00453, TRIUR3_04258, TRIUR3_03929, TRIUR3_22050, TRIUR3_06161, TRIUR3_20403, TRIUR3_07008, TRIUR3_27602, TRIUR3_00911,
TRIUR3_23734, TRIUR3_00409, TRIUR3_19015, EPlTURG00000001572, TRIUR3_33388, TRIUR3_14546, TRIUR3_18590, EPlTURG00000000760, TRIUR3_35153, TRIUR3_29863, TRIUR3_29886, TRIUR3_30767, TRIUR3_27785, TRIUR3_10092, TRIUR3_18665, TRIUR3_08853, EPlTURG00000002436, TRIUR3_22592, TRIUR3_12279, TRIUR3_11858, TRIUR3_25566, TRIUR3_09369, TRIUR3_12092, TRIUR3_24651, TRIUR3_10653,
TRIUR3_01670, TRIUR3_17228, TRIUR3_32473, TRIUR3_02801, TRIUR3_16214, TRIUR3_30337, TRIUR3_23869, TRIUR3_06521, TRIUR3_34605, TRIUR3_13794, TRIUR3_06030, TRIUR3_31710, TRIUR3_22058, TRIUR3_28606, TRIUR3_08962, EPlTURG00000001218, TRIUR3_32719, EPlTURG00000000445, TRIUR3_16550, TRIUR3_01316, TRIUR3_06352, TRIUR3_31571, TRIUR3_29406, TRIUR3_03192, TRIUR3_04295,
TRIUR3_27491, TRIUR3_00362, TRIUR3_33200, TRIUR3_23829, TRIUR3_06566, TRIUR3_17415, TRIUR3_00974, EPlTURG00000002516, TRIUR3_00805, TRIUR3_23000, TRIUR3_23444, TRIUR3_08088, TRIUR3_17843, TRIUR3_11445, TRIUR3_10932, TRIUR3_23532, TRIUR3_23799, TRIUR3_12789, TRIUR3_10023, TRIUR3_20606, EPlTURG00000000537, TRIUR3_14236, TRIUR3_28587, TRIUR3_20060, TRIUR3_27918,
TRIUR3_10130, TRIUR3_01135, EPlTURG00000002007, TRIUR3_32197, TRIUR3_34624, TRIUR3_08715, TRIUR3_01768, TRIUR3_09248, TRIUR3_20966, EPlTURG00000000730, TRIUR3_12729, TRIUR3_18875, TRIUR3_14680, TRIUR3_29343, TRIUR3_25677, TRIUR3_14444, TRIUR3_17529, TRIUR3_03963, TRIUR3_12758, TRIUR3_33235, TRIUR3_06100, TRIUR3_03039, TRIUR3_03199, TRIUR3_05199, TRIUR3_14830,
TRIUR3_21096, TRIUR3_13418, TRIUR3_33617, TRIUR3_25175, TRIUR3_35057, TRIUR3_32424, TRIUR3_09725, TRIUR3_22519, TRIUR3_24299, TRIUR3_13169, TRIUR3_08179, TRIUR3_01363, TRIUR3_08087, TRIUR3_07580, TRIUR3_00605, TRIUR3_20544, TRIUR3_26458, TRIUR3_18893, TRIUR3_11677, EPlTURG00000002450, TRIUR3_21418, TRIUR3_16423, TRIUR3_22156, TRIUR3_24655, TRIUR3_24136,
EPlTURG00000000155, TRIUR3_01304, TRIUR3_32960, TRIUR3_29060, EPlTURG00000001604, TRIUR3_35340, TRIUR3_12881, TRIUR3_19319, TRIUR3_34573, TRIUR3_14062, TRIUR3_09199, TRIUR3_27620, TRIUR3_15760, TRIUR3_08579, TRIUR3_22820, TRIUR3_23943, TRIUR3_06247, TRIUR3_14599, TRIUR3_21794, TRIUR3_00427, TRIUR3_29239, TRIUR3_33076, TRIUR3_20248, TRIUR3_05559, TRIUR3_04549,
EPlTURG00000000343, TRIUR3_12222, TRIUR3_28555, TRIUR3_29161, TRIUR3_21273, TRIUR3_04785, TRIUR3_22530, TRIUR3_09888, TRIUR3_10579, TRIUR3_32220, TRIUR3_24335, EPlTURG00000001559, TRIUR3_08321, TRIUR3_17910, TRIUR3_30228, TRIUR3_23381, TRIUR3_02162, TRIUR3_11756, TRIUR3_15396, TRIUR3_24535, TRIUR3_24216, TRIUR3_31611, TRIUR3_12969, TRIUR3_33506, EPlTURG00000001081,
TRIUR3_03680, TRIUR3_30748, EPlTURG00000001466, TRIUR3_22606, TRIUR3_17821, TRIUR3_14338, TRIUR3_01031, TRIUR3_19304, TRIUR3_03804, TRIUR3_05994, TRIUR3_28057, TRIUR3_04239, TRIUR3_34469, TRIUR3_06058, TRIUR3_31783, TRIUR3_04327, TRIUR3_29409, TRIUR3_31069, TRIUR3_10140, TRIUR3_12189, TRIUR3_03640, TRIUR3_20550, TRIUR3_24254, TRIUR3_12761, TRIUR3_29275,
TRIUR3_15376, TRIUR3_25663, TRIUR3_09705, TRIUR3_04399, TRIUR3_25346, TRIUR3_04406, TRIUR3_04998, TRIUR3_17810, TRIUR3_31507, TRIUR3_28387, TRIUR3_08490, EPlTURG00000002554, TRIUR3_20701, TRIUR3_16113, EPlTURG00000010053, TRIUR3_13634, TRIUR3_17339, TRIUR3_26666, TRIUR3_11479, TRIUR3_19296, TRIUR3_02934, TRIUR3_00600, TRIUR3_05871, TRIUR3_10587, TRIUR3_20638,
EPlTURG00000002150, TRIUR3_18372, TRIUR3_32215, TRIUR3_18189, TRIUR3_33310, TRIUR3_11187, TRIUR3_22869, TRIUR3_32518, TRIUR3_29500, TRIUR3_29063, TRIUR3_25714, TRIUR3_14207, TRIUR3_28428, TRIUR3_05013, TRIUR3_02104, TRIUR3_29615, TRIUR3_00791, TRIUR3_16403, TRIUR3_13542, TRIUR3_32335, TRIUR3_17166, TRIUR3_33060, TRIUR3_33836, TRIUR3_16502, TRIUR3_02971,
TRIUR3_11392, TRIUR3_34225, EPlTURG00000000777, TRIUR3_15725, TRIUR3_16392, TRIUR3_32427, TRIUR3_04645, EPlTURG00000000990, TRIUR3_07858, TRIUR3_10314, TRIUR3_15083, TRIUR3_29049, TRIUR3_32594, TRIUR3_18776, TRIUR3_25623, TRIUR3_11304, TRIUR3_24384, TRIUR3_31380, TRIUR3_15685, TRIUR3_31227, TRIUR3_04537, TRIUR3_13234, TRIUR3_14569, TRIUR3_10899, TRIUR3_12618,
TRIUR3_24383, EPlTURG00000001196, TRIUR3_13376, TRIUR3_16246, TRIUR3_12963, TRIUR3_08152, EPlTURG00000001131, TRIUR3_10339, TRIUR3_12570, TRIUR3_04046, TRIUR3_22247, TRIUR3_19951, TRIUR3_32611, TRIUR3_29380, TRIUR3_21747, TRIUR3_12192, TRIUR3_04142, TRIUR3_11661, EPlTURG00000000455, TRIUR3_16882, TRIUR3_31582, TRIUR3_26302, TRIUR3_35441, TRIUR3_30018, TRIUR3_21841,
TRIUR3_06837, TRIUR3_01205, TRIUR3_34420, TRIUR3_20281, TRIUR3_09180, TRIUR3_23916, TRIUR3_04116, TRIUR3_17535, EPlTURG00000002245, TRIUR3_25936, TRIUR3_13231, TRIUR3_34421, TRIUR3_09941, TRIUR3_30531, TRIUR3_31347, TRIUR3_31893, TRIUR3_25027, TRIUR3_19231, TRIUR3_32802, TRIUR3_26785, TRIUR3_03191, TRIUR3_17192, TRIUR3_33540, TRIUR3_28746, TRIUR3_24083,
TRIUR3_00335, TRIUR3_06255, TRIUR3_28829, EPlTURG00000000018, TRIUR3_20330, TRIUR3_16634, TRIUR3_04136, TRIUR3_08750, TRIUR3_02351, TRIUR3_11489, TRIUR3_09216, TRIUR3_04891, TRIUR3_28264, TRIUR3_23755, TRIUR3_03025, TRIUR3_03229, TRIUR3_26702, TRIUR3_19789, EPlTURG00000000726, TRIUR3_15776, TRIUR3_20589, TRIUR3_17649, TRIUR3_13006, TRIUR3_00101, TRIUR3_00158,
TRIUR3_18327, TRIUR3_25858, TRIUR3_20316, EPlTURG00000010026, TRIUR3_13129, TRIUR3_04736, TRIUR3_28793, TRIUR3_23192, TRIUR3_10675, TRIUR3_10269, TRIUR3_15273, TRIUR3_05788, TRIUR3_16883, TRIUR3_24671, TRIUR3_03589, TRIUR3_12487, TRIUR3_09588, TRIUR3_25492, TRIUR3_04206, TRIUR3_08215, TRIUR3_31074, TRIUR3_07353, TRIUR3_03271, TRIUR3_17347, TRIUR3_01636,
TRIUR3_10646, TRIUR3_06725, TRIUR3_27554, TRIUR3_10090, TRIUR3_24002, EPlTURG00000000934, TRIUR3_15829, TRIUR3_11386, TRIUR3_22670, TRIUR3_28677, TRIUR3_13212, TRIUR3_24020, TRIUR3_12480, TRIUR3_22775, TRIUR3_09511, TRIUR3_24724, TRIUR3_01898, TRIUR3_27371, TRIUR3_34907, TRIUR3_10710, TRIUR3_15504, TRIUR3_05632, TRIUR3_23202, TRIUR3_26894, TRIUR3_32986,
TRIUR3_28377, TRIUR3_22307, TRIUR3_03324, TRIUR3_00736, TRIUR3_00878, TRIUR3_09855, TRIUR3_12890, TRIUR3_23716, TRIUR3_19024, EPlTURG00000001576, TRIUR3_25985, TRIUR3_13134, TRIUR3_13323, TRIUR3_31958, TRIUR3_13197, TRIUR3_06796, TRIUR3_15942, TRIUR3_01879, TRIUR3_17159, TRIUR3_18217, TRIUR3_03335, EPlTURG00000000345, TRIUR3_03749, TRIUR3_23648, TRIUR3_10739,
TRIUR3_31435, TRIUR3_14517, TRIUR3_33669, TRIUR3_34859, TRIUR3_30169, TRIUR3_35044, TRIUR3_18238, TRIUR3_09205, TRIUR3_17439, TRIUR3_35281, TRIUR3_09978, TRIUR3_25995, TRIUR3_31682, TRIUR3_25705, TRIUR3_04967, EPlTURG00000002013, TRIUR3_09283, TRIUR3_29046, TRIUR3_18791, TRIUR3_13106, TRIUR3_26048, TRIUR3_28687, TRIUR3_15263, TRIUR3_17934, TRIUR3_04272,
TRIUR3_28390, TRIUR3_08845, TRIUR3_30260, TRIUR3_31794, TRIUR3_33642, TRIUR3_07612, TRIUR3_29937, TRIUR3_24541, TRIUR3_21192, TRIUR3_18651, TRIUR3_33148, TRIUR3_03204, TRIUR3_33277, TRIUR3_11145, TRIUR3_17237, TRIUR3_08362, TRIUR3_06335, TRIUR3_24238, TRIUR3_35212, TRIUR3_34538, TRIUR3_19963, TRIUR3_05620, EPlTURG00000001790, TRIUR3_03628, TRIUR3_23670,
TRIUR3_23498, TRIUR3_08477, TRIUR3_30329, TRIUR3_06540, TRIUR3_27454, TRIUR3_04377, TRIUR3_27745, TRIUR3_19109, EPlTURG00000010030, TRIUR3_12500, TRIUR3_17599, TRIUR3_25914, TRIUR3_25202, TRIUR3_34768, TRIUR3_09877, TRIUR3_29627, TRIUR3_11005, TRIUR3_23777, TRIUR3_00576, TRIUR3_20036, TRIUR3_34780, TRIUR3_31345, TRIUR3_27494, TRIUR3_07795, EPlTURG00000002003,
TRIUR3_29407, TRIUR3_24208, TRIUR3_11585, TRIUR3_07480, TRIUR3_34713, TRIUR3_02098, TRIUR3_21503, TRIUR3_04147, TRIUR3_21588, TRIUR3_09916, TRIUR3_17967, TRIUR3_25110, TRIUR3_28989, TRIUR3_00331, TRIUR3_33536, TRIUR3_19962, EPlTURG00000001377, TRIUR3_15014, TRIUR3_01530, EPlTURG00000001282, TRIUR3_07198, TRIUR3_03379, TRIUR3_30726, TRIUR3_00221, TRIUR3_19528,
TRIUR3_34490, TRIUR3_20044, TRIUR3_01903, TRIUR3_01712, TRIUR3_30174, TRIUR3_00557, TRIUR3_05248, TRIUR3_17727, TRIUR3_10907, TRIUR3_06398, TRIUR3_11699, TRIUR3_33110, EPlTURG00000000606, TRIUR3_25817, TRIUR3_28887, TRIUR3_07715, TRIUR3_30187, TRIUR3_06066, TRIUR3_23985, TRIUR3_29065, TRIUR3_05297, TRIUR3_10371, TRIUR3_06181, TRIUR3_27114, TRIUR3_19012,
TRIUR3_16579, TRIUR3_13189, TRIUR3_01489, TRIUR3_12423, TRIUR3_12054, TRIUR3_03854, TRIUR3_19287, TRIUR3_01541, TRIUR3_21026, TRIUR3_33629, TRIUR3_05500, TRIUR3_32509, TRIUR3_22117, TRIUR3_28287, TRIUR3_09293, TRIUR3_13283, TRIUR3_20678, TRIUR3_26093, TRIUR3_13126, TRIUR3_32406, TRIUR3_27462, TRIUR3_34487, TRIUR3_02035, TRIUR3_13101, TRIUR3_00654,
TRIUR3_19764, TRIUR3_35154, TRIUR3_34079, TRIUR3_28573, TRIUR3_03836, TRIUR3_31086, TRIUR3_15989, TRIUR3_29252, EPlTURG00000001724, TRIUR3_11096, EPlTURG00000002387, TRIUR3_23569, TRIUR3_02012, TRIUR3_34762, TRIUR3_21671, TRIUR3_07371, TRIUR3_14346, TRIUR3_34566, TRIUR3_06179, TRIUR3_33288, TRIUR3_25055, TRIUR3_28429, TRIUR3_22532, TRIUR3_19330, EPlTURG00000002008,
TRIUR3_10403, TRIUR3_17158, TRIUR3_26495, TRIUR3_29939, TRIUR3_32061, TRIUR3_01078, TRIUR3_23080, TRIUR3_08542, TRIUR3_27965, TRIUR3_23181, TRIUR3_15079, TRIUR3_19752, TRIUR3_21624, TRIUR3_11107, TRIUR3_02609, TRIUR3_33196, TRIUR3_32363, TRIUR3_02130, TRIUR3_11092, TRIUR3_19894, TRIUR3_09749, TRIUR3_05730, TRIUR3_05706, EPlTURG00000001087, TRIUR3_09596,
TRIUR3_17077, TRIUR3_07578, TRIUR3_02138, TRIUR3_06572, TRIUR3_10527, TRIUR3_24820, TRIUR3_20397, TRIUR3_21847, TRIUR3_10163, EPlTURG00000000005, EPlTURG00000000549, TRIUR3_14329, TRIUR3_15686, TRIUR3_32110, TRIUR3_02925, EPlTURG00000001709, TRIUR3_10189, TRIUR3_12553, TRIUR3_01993, TRIUR3_31313, TRIUR3_17312, TRIUR3_05057, TRIUR3_34116, TRIUR3_14044, TRIUR3_06687,
TRIUR3_08895, TRIUR3_28298, TRIUR3_31985, TRIUR3_27234, TRIUR3_11452, TRIUR3_00439, TRIUR3_18695, TRIUR3_10426, TRIUR3_17122, TRIUR3_19505, TRIUR3_21974, TRIUR3_06647, TRIUR3_03862, TRIUR3_13534, EPlTURG00000002469, TRIUR3_07256, TRIUR3_31772, TRIUR3_05374, TRIUR3_13584, TRIUR3_05243, TRIUR3_07697, TRIUR3_09306, EPlTURG00000000430, TRIUR3_08567, TRIUR3_21380,
TRIUR3_07260, TRIUR3_00516, TRIUR3_27926, TRIUR3_31585, TRIUR3_10904, TRIUR3_32578, TRIUR3_23457, TRIUR3_16155, TRIUR3_07426, TRIUR3_33937, TRIUR3_24960, TRIUR3_09717, TRIUR3_06429, TRIUR3_34551, TRIUR3_03598, TRIUR3_18721, TRIUR3_30130, TRIUR3_11381, TRIUR3_11797, TRIUR3_06444, TRIUR3_21197, TRIUR3_02240, TRIUR3_04571, TRIUR3_29402, EPlTURG00000000953,
TRIUR3_09934, TRIUR3_15271, EPlTURG00000001640, TRIUR3_01305, TRIUR3_01131, TRIUR3_06199, TRIUR3_11102, TRIUR3_09874, TRIUR3_16916, TRIUR3_28026, TRIUR3_10925, TRIUR3_03612, TRIUR3_04856, TRIUR3_04345, TRIUR3_21489, TRIUR3_20861, TRIUR3_11425, TRIUR3_05202, TRIUR3_05205, TRIUR3_10007, EPlTURG00000001749, TRIUR3_32931, TRIUR3_33814, TRIUR3_32224, TRIUR3_05976,
TRIUR3_07844, EPlTURG00000001304, TRIUR3_28339, TRIUR3_11567, TRIUR3_06875, TRIUR3_34699, TRIUR3_14883, EPlTURG00000002317, TRIUR3_03367, TRIUR3_24578, TRIUR3_28451, TRIUR3_19221, TRIUR3_06075, TRIUR3_03698, TRIUR3_20863, TRIUR3_34700, TRIUR3_19930, TRIUR3_20432, TRIUR3_10912, TRIUR3_18718, TRIUR3_20789, EPlTURG00000010035, TRIUR3_30116, TRIUR3_14635, TRIUR3_02592,
TRIUR3_23219, TRIUR3_01390, TRIUR3_03299, TRIUR3_29497, TRIUR3_05820, TRIUR3_32530, EPlTURG00000000866, TRIUR3_19214, EPlTURG00000000709, TRIUR3_08910, EPlTURG00000000629, TRIUR3_14742, TRIUR3_24338, TRIUR3_23060, TRIUR3_26893, TRIUR3_01692, TRIUR3_21697, TRIUR3_32947, TRIUR3_07714, TRIUR3_31466, TRIUR3_33960, TRIUR3_32725, TRIUR3_27956, TRIUR3_04011, TRIUR3_28402,
TRIUR3_11852, TRIUR3_09696, TRIUR3_02884, TRIUR3_09399, TRIUR3_23458, TRIUR3_34268, TRIUR3_04192, TRIUR3_26743, TRIUR3_16146, TRIUR3_10677, TRIUR3_18213, TRIUR3_10458, TRIUR3_17811, TRIUR3_01544, TRIUR3_20767, TRIUR3_26311, EPlTURG00000001272, TRIUR3_05400, EPlTURG00000010050, TRIUR3_07346, EPlTURG00000000277, TRIUR3_32539, TRIUR3_04892, TRIUR3_05355, TRIUR3_09921,
EPlTURG00000000818, TRIUR3_04393, TRIUR3_18602, TRIUR3_29442, TRIUR3_09932, TRIUR3_01606, TRIUR3_34369, TRIUR3_03978, TRIUR3_08259, TRIUR3_08531, TRIUR3_19677, TRIUR3_20217, TRIUR3_32791, TRIUR3_26823, TRIUR3_11795, TRIUR3_20773, TRIUR3_06697, TRIUR3_29944, TRIUR3_06976, TRIUR3_10441, TRIUR3_26091, TRIUR3_35180, TRIUR3_14655, TRIUR3_31384, TRIUR3_23856,
TRIUR3_04108, TRIUR3_33689, TRIUR3_22487, TRIUR3_07630, TRIUR3_05103, TRIUR3_00395, TRIUR3_14956, TRIUR3_27018, TRIUR3_01764, TRIUR3_18160, TRIUR3_00215, TRIUR3_14621, TRIUR3_28608, EPlTURG00000000640, EPlTURG00000001616, TRIUR3_33541, TRIUR3_06909, TRIUR3_05389, EPlTURG00000001986, TRIUR3_22788, TRIUR3_20407, TRIUR3_24339, TRIUR3_34855, TRIUR3_23720, TRIUR3_10495,
TRIUR3_17982, TRIUR3_32476, TRIUR3_32816, TRIUR3_22102, TRIUR3_30608, TRIUR3_16448, TRIUR3_19167, EPlTURG00000001151, TRIUR3_31814, TRIUR3_20986, TRIUR3_00872, TRIUR3_24470, EPlTURG00000010065, TRIUR3_14352, TRIUR3_30793, TRIUR3_30318, TRIUR3_09634, TRIUR3_22429, TRIUR3_33416, TRIUR3_03007, TRIUR3_12859, TRIUR3_11467, TRIUR3_21317, TRIUR3_24113, TRIUR3_24223,
TRIUR3_14407, TRIUR3_31751, TRIUR3_08672, TRIUR3_33447, TRIUR3_27245, TRIUR3_08438, TRIUR3_00989, TRIUR3_25551, TRIUR3_11614, TRIUR3_16671, TRIUR3_25907, TRIUR3_13806, TRIUR3_26483, TRIUR3_31628, TRIUR3_24610, TRIUR3_14123, TRIUR3_05252, TRIUR3_07061, TRIUR3_17090, TRIUR3_12410, TRIUR3_08469, TRIUR3_07254, TRIUR3_19639, TRIUR3_06828, TRIUR3_26990,
TRIUR3_25280, TRIUR3_20572, TRIUR3_31326, EPlTURG00000000368, TRIUR3_07134, TRIUR3_16338, TRIUR3_29932, TRIUR3_15698, EPlTURG00000000219, TRIUR3_33284, TRIUR3_17972, TRIUR3_05815, TRIUR3_12685, TRIUR3_03834, EPlTURG00000000034, EPlTURG00000000834, TRIUR3_14881, TRIUR3_00394, TRIUR3_06196, TRIUR3_15120, TRIUR3_07258, TRIUR3_18011, TRIUR3_21058, TRIUR3_32054, TRIUR3_17924,
TRIUR3_05426, TRIUR3_31947, TRIUR3_19579, TRIUR3_22624, TRIUR3_06303, TRIUR3_23780, TRIUR3_19933, TRIUR3_01282, TRIUR3_34172, TRIUR3_05383, TRIUR3_12150, TRIUR3_01693, TRIUR3_22358, TRIUR3_16791, TRIUR3_14383, TRIUR3_32896, TRIUR3_34516, TRIUR3_29621, TRIUR3_26611, TRIUR3_04015, TRIUR3_00722, TRIUR3_15975, TRIUR3_16080, TRIUR3_29191, TRIUR3_10908,
TRIUR3_17295, TRIUR3_24623, TRIUR3_07313, TRIUR3_15395, TRIUR3_20428, TRIUR3_32893, TRIUR3_19385, TRIUR3_15667, TRIUR3_04403, TRIUR3_34438, TRIUR3_03513, TRIUR3_19152, TRIUR3_25670, TRIUR3_21109, TRIUR3_18566, EPlTURG00000001705, TRIUR3_34142, TRIUR3_28590, TRIUR3_07406, EPlTURG00000000126, TRIUR3_01848, EPlTURG00000000053, TRIUR3_26248, TRIUR3_06070, TRIUR3_32287,
TRIUR3_14740, TRIUR3_25049, TRIUR3_12196, TRIUR3_03741, TRIUR3_14641, TRIUR3_10737, TRIUR3_30587, EPlTURG00000001486, TRIUR3_01107, TRIUR3_05210, TRIUR3_02071, TRIUR3_13052, TRIUR3_11276, TRIUR3_22501, TRIUR3_15872, TRIUR3_04722, TRIUR3_04526, TRIUR3_32883, TRIUR3_06963, TRIUR3_20614, TRIUR3_09652, TRIUR3_09748, TRIUR3_30913, TRIUR3_01665, TRIUR3_27689,
TRIUR3_04089, TRIUR3_33928, TRIUR3_21484, TRIUR3_04799, TRIUR3_21845, TRIUR3_28152, TRIUR3_34147, TRIUR3_20254, TRIUR3_16852, TRIUR3_09753, TRIUR3_10080, TRIUR3_33450, TRIUR3_00765, TRIUR3_26255, TRIUR3_24844, TRIUR3_35033, TRIUR3_23935, TRIUR3_08761, TRIUR3_15072, TRIUR3_13822, TRIUR3_11792, TRIUR3_06737, TRIUR3_02390, TRIUR3_20671, TRIUR3_19587,
TRIUR3_08942, TRIUR3_14795, TRIUR3_03106, TRIUR3_27801, TRIUR3_33305, TRIUR3_23901, EPlTURG00000002207, TRIUR3_11679, TRIUR3_26605, TRIUR3_04249, TRIUR3_08842, TRIUR3_26804, TRIUR3_14894, TRIUR3_13514, TRIUR3_11637, TRIUR3_31006, TRIUR3_17807, TRIUR3_11068, TRIUR3_15171, TRIUR3_15305, TRIUR3_19928, EPlTURG00000000009, TRIUR3_03352, TRIUR3_26036, TRIUR3_30330,
TRIUR3_14484, TRIUR3_23140, TRIUR3_11470, EPlTURG00000000636, TRIUR3_22796, TRIUR3_14371, TRIUR3_31719, TRIUR3_10671, TRIUR3_04082, EPlTURG00000001665, TRIUR3_01405, TRIUR3_30256, TRIUR3_07856, TRIUR3_19604, TRIUR3_17081, TRIUR3_31798, TRIUR3_30906, EPlTURG00000000923, TRIUR3_13968, TRIUR3_26992, TRIUR3_15854, TRIUR3_35260, TRIUR3_30694, TRIUR3_29053, TRIUR3_19937,
TRIUR3_29696, TRIUR3_32667, TRIUR3_06489, TRIUR3_02211, TRIUR3_18494, TRIUR3_22704, TRIUR3_28507, TRIUR3_11111, EPlTURG00000002320, TRIUR3_05315, TRIUR3_04943, TRIUR3_19801, TRIUR3_18770, TRIUR3_11436, TRIUR3_30980, TRIUR3_28767, TRIUR3_14133, TRIUR3_20939, TRIUR3_22973, TRIUR3_23038, TRIUR3_06720, TRIUR3_17055, TRIUR3_28074, EPlTURG00000000831, TRIUR3_13573,
TRIUR3_04063, TRIUR3_35419, TRIUR3_17598, TRIUR3_25115, TRIUR3_34824, TRIUR3_23223, TRIUR3_17209, TRIUR3_22787, EPlTURG00000001296, EPlTURG00000001939, TRIUR3_34765, TRIUR3_05961, TRIUR3_02421, TRIUR3_23434, TRIUR3_12151, TRIUR3_27292, TRIUR3_16753, TRIUR3_19407, EPlTURG00000000617, TRIUR3_09802, TRIUR3_22700, TRIUR3_03440, TRIUR3_25639, TRIUR3_29109, TRIUR3_18482,
TRIUR3_05105, TRIUR3_33712, TRIUR3_05546, TRIUR3_34521, TRIUR3_35190, TRIUR3_13378, TRIUR3_07220, TRIUR3_29076, TRIUR3_12862, TRIUR3_18352, TRIUR3_22155, TRIUR3_19492, TRIUR3_11502, TRIUR3_14256, TRIUR3_33530, TRIUR3_22281, TRIUR3_03438, TRIUR3_11885, TRIUR3_22855, TRIUR3_20435, TRIUR3_21165, TRIUR3_10696, TRIUR3_35357, TRIUR3_02282, EPlTURG00000001556,
TRIUR3_32039, TRIUR3_25186, TRIUR3_09980, TRIUR3_13727, TRIUR3_11089, TRIUR3_10056, TRIUR3_12464, TRIUR3_34706, TRIUR3_33845, TRIUR3_34756, TRIUR3_24230, TRIUR3_34302, TRIUR3_32629, TRIUR3_16811, TRIUR3_01904, TRIUR3_31336, TRIUR3_02763, TRIUR3_26593, TRIUR3_31607, TRIUR3_21360, TRIUR3_20873, TRIUR3_17499, TRIUR3_09430, TRIUR3_20710, TRIUR3_06578,
EPlTURG00000000742, TRIUR3_31105, EPlTURG00000001429, TRIUR3_01254, TRIUR3_05995, TRIUR3_33016, TRIUR3_13826, TRIUR3_06291, TRIUR3_03610, TRIUR3_03779, TRIUR3_12440, TRIUR3_04036, TRIUR3_26101, TRIUR3_20404, TRIUR3_24590, TRIUR3_00593, TRIUR3_30126, TRIUR3_04375, TRIUR3_02839, TRIUR3_19154, TRIUR3_34914, TRIUR3_10002, TRIUR3_06097, TRIUR3_04935, TRIUR3_11373,
TRIUR3_30048, TRIUR3_24106, TRIUR3_23301, TRIUR3_13648, TRIUR3_20921, TRIUR3_15468, TRIUR3_18988, TRIUR3_08958, TRIUR3_31197, TRIUR3_00448, TRIUR3_22003, TRIUR3_03462, TRIUR3_18671, TRIUR3_29946, TRIUR3_35410, TRIUR3_16040, TRIUR3_00584, TRIUR3_13602, TRIUR3_18300, TRIUR3_35098, TRIUR3_27039, TRIUR3_32451, TRIUR3_27657, TRIUR3_22975, TRIUR3_33686,
TRIUR3_23338, TRIUR3_26280, TRIUR3_24641, TRIUR3_27218, TRIUR3_19337, EPlTURG00000001320, TRIUR3_10118, TRIUR3_11126, TRIUR3_05584, TRIUR3_04564, TRIUR3_23523, TRIUR3_14372, TRIUR3_19412, TRIUR3_05068, TRIUR3_03202, TRIUR3_03435, TRIUR3_33953, TRIUR3_25104, TRIUR3_02875, TRIUR3_28970, TRIUR3_14643, TRIUR3_23833, TRIUR3_08017, TRIUR3_11147, TRIUR3_25494,
TRIUR3_23517, TRIUR3_30806, TRIUR3_30638, TRIUR3_11108, TRIUR3_19898, TRIUR3_30411, TRIUR3_27355, TRIUR3_11131, TRIUR3_02792, TRIUR3_30343, TRIUR3_21843, TRIUR3_04559, TRIUR3_16071, TRIUR3_04911, TRIUR3_32935, TRIUR3_01212, TRIUR3_25646, TRIUR3_21647, TRIUR3_13407, TRIUR3_14452, TRIUR3_35007, TRIUR3_19367, TRIUR3_23592, TRIUR3_00709, TRIUR3_27676

Regulon: TRIUR3_18541 targets
